Gluconeogenesis in Anaeropeptidivorans aminofermentans M39

Genome GCF_940670685.1 (Clostridia); 2 of 6 orthologous groups present.

- PpsA, Phosphoenolpyruvate synthase/pyruvate phosphate dikinase (COG0574; EC 2.7.9.1;EC 2.7.9.2): NBX03_RS09895 (WP_250227614.1, 875 aa), NBX03_RS11710 (WP_250227957.1, 1361 aa)
  pyruvate + phosphate + ATP = phosphoenolpyruvate + AMP + diphosphate + H(+); pyruvate + ATP + H2O = phosphoenolpyruvate + AMP + phosphate + 2 H(+)
- PckG, Phosphoenolpyruvate carboxykinase, GTP-dependent (COG1274; EC 4.1.1.32): NBX03_RS13555 (WP_250228307.1, 583 aa)
  oxaloacetate + GTP = phosphoenolpyruvate + GDP + CO2
Not found in this genome: PckA (COG1866), Fbp (COG0158), FbpC (COG3855), SuhB (COG0483)
